EMBL GEMs Nonomuraea candida NRRL B 24552: Amino Acid Metabolism
Organism: Nonomuraea candida NRRL B 24552
3 reactions and 5 genes.
The model file names no subsystems; reactions are grouped by the subsystem or pathway that their identifiers have in BiGG, VMH, KEGG or MetaCyc, so a group may be only a fragment of its pathway.

- L-Alanine + H2O + Nicotinamide adenine dinucleotide → H+ + Nicotinamide adenine dinucleotide - reduced + Ammonium + Pyruvate in the cytosol. L-alanine dehydrogenase (EC 1.4.1.1), encoded by WP_043627096.1.
- Glyceraldehyde 3-phosphate + L-Glutamine + Alpha-D-Ribose 5-phosphate → L-Glutamate + H+ + 3 H2O + Phosphate + Pyridoxal 5'-phosphate in the cytosol. Pyridoxal-5-phosphate synthase, encoded by WP_043622044.1 and WP_043622277.1.
- N2-Acetyl-L-ornithine + L-Glutamate ⇌ N-Acetyl-L-glutamate + Ornithine in the cytosol. Ornithine transacetylase (EC 2.3.1.35), encoded by WP_043622211.1 or WP_043639886.1.

Genes: WP_043627096.1, WP_043622211.1, WP_043639886.1, WP_043622044.1, WP_043622277.1